glycolate and glyoxylate degradation II

Organism: Camptotheca acuminata
Source: CacuminataCyc enzyme list, placed on PMN pathways by enzyme name (computationally predicted pathway/genome database)

Identifier: GLYOXDEG-PWY
Synonyms: glyoxylate degradation
Pathway class: Glycolate Degradation
Evidence in the reference record: experimental

Summary (from the reference record of this pathway):
General background: Glycolate as an intermediate of the photorespiration pathway as well as glyoxylate an compound involved in the glyoxylate cycle are compounds that can branch off from those pathways. Both compounds are recycled as carbon and energy source in the glycolate and glyoxylate degradation (this pathway) which channels the metabolism towards the TCA cycle II (plants and fungi), the central component of carbohydrate metabolism. About the pathway: The two reactions of this pathway are embedded in other pathways as well (see photorespiration, glyoxylate cycle). The first step is catalyzed by glycolate dehydrogenase, the enzyme that oxidizes glycolate and forms glyoxylate. It has not been ruled out that the enzyme might be involved in other catalytic activities in vivo as well [PMID 14966218]. The second step is carried out by malate synthase, one of the key enzymes in the glyoxylate cycle. The enzyme has been identified in Arabidopsis and shown to be partially dispensable for lipid utilization and gluconeogenesis in Arabidopsis seedlings [PMID 15272001]. Usually the enzyme participates in storage lipid mobilization in germinating seeds and seedlings of higher plants by catalyzing the condensation of glyoxylate and acetyl coenzyme A to form malate [PMID 2914930].

Steps:
1. an oxidized electron carrier + glycolate => a reduced two electron carrier + glyoxylate (EC 1.1.99.14; GLYCOLATEDEHYDRO-RXN)
   enzyme: glycolate dehydrogenase, encoded by CACGENE11279, CACGENE04973
2. acetyl-CoA + H2O + glyoxylate => H+ + (S)-malate + coenzyme A (EC 2.3.3.9; MALSYN-RXN)
   enzyme: malate synthase A, encoded by CACGENE19105

Genes (3): CACGENE11279, CACGENE04973, CACGENE19105
